Organism: Shimia gijangensis. Proteins placed by automatic annotation (unreviewed entries).

Sub-pathway: cob(II)yrinate a,c-diamide from precorrin-2 (aerobic route)
Step 9 of 10: hydrogenobyrinic acid a,c-diamide synthase (glutamine-hydrolyzing) (EC 6.3.5.9). Genes: cobB (SAMN05444000_11256, A0A1M6LNH1)
  hydrogenobyrinate + 2 L-glutamine + 2 ATP + 2 H2O = hydrogenobyrinate a,c-diamide + 2 L-glutamate + 2 ADP + 2 phosphate + 2 H(+) [RHEA:12544]

Sub-pathway: adenosylcobalamin from cob(II)yrinate a,c-diamide
Step 2 of 7: corrinoid adenosyltransferase (EC 2.5.1.17). Genes: SAMN05444000_113106 (A0A1M6MCN2)
  2 cob(II)yrinate a,c diamide + reduced [electron-transfer flavoprotein] + 2 ATP = 2 adenosylcob(III)yrinate a,c-diamide + 2 triphosphate + oxidized [electron-transfer flavoprotein] + 3 H(+) [RHEA:11528]
  2 cob(II)alamin + reduced [electron-transfer flavoprotein] + 2 ATP = 2 adenosylcob(III)alamin + 2 triphosphate + oxidized [electron-transfer flavoprotein] + 3 H(+) [RHEA:28671]
Step 2 of 7: corrinoid adenosyltransferase (EC 2.5.1.17). Genes: SAMN05444000_11242 (A0A1M6LLT8)
  2 cob(II)alamin + reduced [electron-transfer flavoprotein] + 2 ATP = 2 adenosylcob(III)alamin + 2 triphosphate + oxidized [electron-transfer flavoprotein] + 3 H(+) [RHEA:28671]
  2 cob(II)yrinate a,c diamide + reduced [electron-transfer flavoprotein] + 2 ATP = 2 adenosylcob(III)yrinate a,c-diamide + 2 triphosphate + oxidized [electron-transfer flavoprotein] + 3 H(+) [RHEA:11528]
Step 5 of 7: adenosylcobinamide-phosphate guanylyltransferase (EC 2.7.7.62); adenosylcobinamide kinase (EC 2.7.1.156). Genes: SAMN05444000_104148 (A0A1M6FRV3)
  adenosylcob(III)inamide phosphate + GTP + H(+) = adenosylcob(III)inamide-GDP + diphosphate [RHEA:22712]
  adenosylcob(III)inamide + ATP = adenosylcob(III)inamide phosphate + ADP + H(+) [RHEA:15769]
  adenosylcob(III)inamide + GTP = adenosylcob(III)inamide phosphate + GDP + H(+) [RHEA:15765]
Step 7 of 7: adenosylcobinamide-GDP ribazoletransferase (EC 2.7.8.26). Genes: cobS (SAMN05444000_108107, A0A1M6J4U8)
  alpha-ribazole 5'-phosphate + adenosylcob(III)inamide-GDP = adenosylcob(III)alamin 5'-phosphate + GMP + H(+) [RHEA:23560]
  alpha-ribazole + adenosylcob(III)inamide-GDP = adenosylcob(III)alamin + GMP + H(+) [RHEA:16049]

Not placed at a step:
Other members. Genes: cobD (SAMN05444000_101228, A0A1M6BH88), cobQ (SAMN05444000_11239, A0A1M6LLL9), SAMN05444000_11249 (A0A1M6LMM0), SAMN05444000_11251 (A0A1M6LMV6), SAMN05444000_11250 (A0A1M6LMZ7), SAMN05444000_11253 (A0A1M6LN17), SAMN05444000_11255 (A0A1M6LNF9)

Pathway: adenosylcobalamin biosynthesis (cofactor biosynthesis) in Shimia gijangensis.
